Organism: Rattus norvegicus (translated from human by orthology)

Regulation collected from pathway and interaction resources:
1. Fgf1 (Fibroblast growth factor 1) activates [this gene product] [BioGRID, CellCall, CellChatDB, CellPhoneDB, CellTalkDB, DIP, DLRP, Fantom5, HINT, HPMR, HPRD, ICELLNET, Lit-BM-17, Ramilowski2015, SIGNOR, STRING, Wang, connectomeDB2020, iTALK; PMID 10336501, 10736564, 16597617, 25772309, 8663044, 7680645, 11714710, 1709094, 33961781, 25241761, 1385111]
2. [this gene product] ([this gene product]) activates [this gene product] [HINT, HPRD, HPRD-phos, Kinexus, PhosphoSite, SIGNOR, dbPTM, iPTMnet, phosphoELM; PMID 10918587, 30108871, 32930584, 34670167, 35332283, 36288716, 36697897, 37286607, 8576110, 18670643, 7518429]
3. A0A7U3L5J8 activates [this gene product] [CellCall, CellChatDB, CellTalkDB, DIP, DLRP, Fantom5, Guide2Pharma, HPMR, HPRD, ICELLNET, Ramilowski2015, STRING, Wang, connectomeDB2020, iTALK; PMID 16597617, 10525310, 14730967, 22442730, 31529503, 19706524, 25772309]
4. Fgf2 (Fibroblast growth factor 2) activates [this gene product] [CellCall, CellChatDB, CellPhoneDB, CellTalkDB, DIP, DLRP, Fantom5, HPMR, HPRD, ICELLNET, Ramilowski2015, SIGNOR, STRING, Wang, connectomeDB2020, iTALK; PMID 16597617, 25772309, 8530375, 8663044, 7680645, 1385111]
5. Fos (Protein c-Fos) acts on [this gene product] [ACSN; PMID 11274345, 12738796, 16393692, 17439715, 18039929, 8545107]
6. Jun (Transcription factor Jun) acts on [this gene product] [ACSN; PMID 11274345, 12738796, 17439715, 18039929, 20506250, 8545107]
7. Fgf4 activates [this gene product] [CellCall, CellChatDB, CellTalkDB, DLRP, Fantom5, HPMR, HPRD, ICELLNET, Ramilowski2015, SIGNOR, STRING, Wang, connectomeDB2020, iTALK; PMID 16597617, 11486033, 25772309, 8663044, 1385111]
8. A6K649 acts on [this gene product] [CellCall, CellChatDB, CellTalkDB, Fantom5, HPMR, HPRD, ICELLNET, Ramilowski2015, STRING, Wang, connectomeDB2020, iTALK; PMID 16597617, 1385111, 25772309, 8663044]
9. Fgf23 (Fibroblast growth factor 23) activates [this gene product] [CellCall, CellChatDB, CellTalkDB, Fantom5, HINT, HPMR, ICELLNET, Ramilowski2015, STRING, Wang, connectomeDB2020, iTALK; PMID 16597617, 16081635, 25772309, 37286607]
10. Fgf8 acts on [this gene product] [CellCall, CellChatDB, CellTalkDB, DLRP, Fantom5, HPMR, HPRD, ICELLNET, Ramilowski2015, Wang, connectomeDB2020, iTALK; PMID 16597617, 10736564, 11486033, 25772309]
11. Mapk12 (Mitogen-activated protein kinase 12) acts on [this gene product] [ACSN; PMID 11274345, 12738796, 15187187, 18039929]
12. Spry2 acts on [this gene product] [ACSN, Wang; PMID 11447289, 11997436, 15173823, 17496910]
13. A0A0G2JTJ4 activates [this gene product] [CellCall, CellChatDB, CellTalkDB, DLRP, Fantom5, HPMR, HPRD, ICELLNET, Ramilowski2015, SIGNOR, STRING, Wang, connectomeDB2020, iTALK; PMID 16597617, 1385111, 25772309]
14. Fgf17 (Fibroblast growth factor 17) activates [this gene product] [CellCall, CellChatDB, CellTalkDB, DLRP, Fantom5, HPRD, ICELLNET, Ramilowski2015, Wang, connectomeDB2020, iTALK; PMID 16597617, 10751172, 25772309]
15. Fgf18 (Fibroblast growth factor 18) activates [this gene product] [CellCall, CellChatDB, CellTalkDB, DLRP, Fantom5, HPRD, ICELLNET, Ramilowski2015, STRING, Wang, connectomeDB2020, iTALK; PMID 16597617, 10751172, 25772309]
16. Fgf20 (Fibroblast growth factor 20) activates [this gene product] [CellCall, CellChatDB, CellTalkDB, Cellinker, Fantom5, ICELLNET, Ramilowski2015, STRING, Wang, connectomeDB2020, iTALK; PMID 25772309, 15621532, 17]
17. Fgf21 activates [this gene product] [CellCall, CellTalkDB, Cellinker, Fantom5, Ramilowski2015, STRING, Wang, connectomeDB2020, iTALK; PMID 22442730, 16597617, 22]
18. Fgf9 (Fibroblast growth factor 9) acts on [this gene product] [CellCall, CellChatDB, CellTalkDB, DLRP, Fantom5, HPRD, ICELLNET, Ramilowski2015, STRING, Wang, connectomeDB2020, iTALK; PMID 16597617, 25772309, 8663044]
19. Cbl inhibits [this gene product] [ACSN, Wang; PMID 10514377, 17635922]
20. Cblb inhibits [this gene product] [ACSN, Wang; PMID 10514377, 17635922]
21. Cblc (E3 ubiquitin-protein ligase CBL-C) inhibits [this gene product] [ACSN, Wang; PMID 10514377, 17635922]
22. Fgf16 activates [this gene product] [CellCall, CellChatDB, CellTalkDB, DLRP, ICELLNET, LRdb, Ramilowski2015, Wang, connectomeDB2020, iTALK; PMID 16597617, 25772309]
23. A0A8I6A2F9 acts on [this gene product] [CellTalkDB, DLRP, LRdb, Wang, iTALK; PMID 16597617]
24. A6HPY1 acts on [this gene product] [CellCall, CellTalkDB, Cellinker, Fantom5, HPRD, Ramilowski2015, Wang, iTALK; PMID 7680645]
25. A6HYH3 acts on [this gene product] [CellCall, CellTalkDB, Cellinker, Fantom5, HPRD, Ramilowski2015, STRING, Wang, connectomeDB2020, iTALK; PMID 8663044]
26. Epha4 acts on [this gene product] [HPRD, PhosphoPoint; PMID 16365308]
27. Fgf11 acts on [this gene product] [CellTalkDB, DLRP, LRdb, Wang, iTALK; PMID 16597617]
28. Fgf13 (Fibroblast growth factor 13) acts on [this gene product] [CellTalkDB, DLRP, LRdb, Wang, iTALK; PMID 16597617]
29. Fgf14 (Fibroblast growth factor 14) acts on [this gene product] [CellTalkDB, DLRP, LRdb, Wang, iTALK; PMID 16597617]
30. Gpc3 acts on [this gene product] [Cellinker; PMID 32589946]
31. Gpc4 acts on [this gene product] [Cellinker; PMID 32589946]
32. Kl (Klotho) activates [this gene product] [CellChatDB-cofactors, HINT; PMID 37286607]
33. Lrrtm2 (Leucine-rich repeat transmembrane neuronal protein 2) acts on [this gene product] [Cellinker, Wojtowicz2020; PMID 32822567]
34. Sdc2 activates [this gene product] [CellPhoneDB, ICELLNET, Wang; PMID 35922511]
35. Tgfbr3 (Transforming growth factor beta receptor type 3) acts on [this gene product] [CellPhoneDB, ICELLNET; PMID 35922511]
36. Signalling regulators without a cited paper, each activates [this gene product]: A0A7U3L4H9 [Wang]; Klb [CellChatDB-cofactors]
37. Signalling regulators without a cited paper, each inhibits [this gene product]: A0A8I5Y0P5, A0A8I6G5V3, A6KSD2, Itch, Mapk1, Mapk3, Nedd4, Nedd4l, Smurf1, Src, Traf6, Wwp1 [Wang]; Il17rd [CellChatDB-cofactors]
38. Signalling regulators without a cited paper, each acts on [this gene product]: Fgf10 [DLRP, Wang, iTALK]
39. Ikzf1 induces transcription of [this gene product] [ExTRI, NTNU.Curated, TRRUST, DoRothEA confidence D; PMID 11981041, 12169442, 12937159]
40. Pax3 induces transcription of [this gene product] [GEREDB, SIGNOR; PMID 19100251, 25211658]
41. Myc (Myc proto-oncogene protein) induces transcription of [this gene product] [DoRothEA-A, HTRI, HTRIdb, RegNetwork, TRED, DoRothEA confidence A; PMID 12695333]
42. Pou1f1 (Pituitary-specific positive transcription factor 1) induces transcription of [this gene product] [ExTRI, NTNU.Curated; PMID 12169442]
43. Sp3 induces transcription of [this gene product] [ExTRI, NTNU.Curated; PMID 15475466]
44. Phosphorylation at Tyr640 by [this gene product] [SIGNOR; PMID 18670643]
45. Phosphorylation at Tyr641 by [this gene product] [SIGNOR; PMID 18670643]

Target: Fgfr4
Identifier: Q498D6
Protein name: Fibroblast growth factor receptor 4